Pyridoxal 5'-phosphate salvage in Metarhizium rileyi

Class: Cofactor metabolism. Proteins placed by automatic annotation (unreviewed entries).

Other members. Genes: NOR_02293 (A0A167HDW8)
